Organism: Vreelandella populi. Proteins placed by automatic annotation (unreviewed entries).

Sub-pathway: betaine from betaine aldehyde
Step 1 of 1: betaine-aldehyde dehydrogenase (EC 1.2.1.8); choline dehydrogenase (EC 1.1.99.1). Genes: betA (ELY37_13175, A0A433LAL9)
  betaine aldehyde + NAD(+) + H2O = glycine betaine + NADH + 2 H(+) [RHEA:15305]
  choline + A = betaine aldehyde + AH2 [RHEA:17433]
Step 1 of 1: betaine-aldehyde dehydrogenase (EC 1.2.1.8). Genes: betB (ELY37_13180, A0A433LAC0)
  betaine aldehyde + NAD(+) + H2O = glycine betaine + NADH + 2 H(+) [RHEA:15305]
  betaine aldehyde + NADP(+) + H2O = glycine betaine + NADPH + 2 H(+) [RHEA:30067]

Not placed at a step:
Other members. Genes: betI (ELY37_13185, A0A3S0YIY5)

Pathway: betaine biosynthesis via choline pathway (amine and polyamine biosynthesis) in Vreelandella populi.
